A KEGG organism pathway
Organism: Oenococcus sp. UCMA 16435 (Prokaryotes > Bacteria > Bacilli > Oenococcus)
The steps and any description are KEGG's general ones. This genome's genes are matched to them by orthology.

Reactions:
* UDP-N-acetyl-alpha-D-glucosamine => UDP-N-acetyl-3-(1-carboxyvinyl)-D-glucosamine. Phosphoenolpyruvate + UDP-N-acetyl-alpha-D-glucosamine <=> UDP-N-acetyl-3-(1-carboxyvinyl)-D-glucosamine + Orthophosphate (R00660, EC 2.5.1.7). Catalysed by UDP-N-acetylglucosamine 1-carboxyvinyltransferase: DSM07_04995.
* UDP-N-acetyl-3-(1-carboxyvinyl)-D-glucosamine => UDP-N-acetylmuramate. UDP-N-acetylmuramate + NAD+ <=> UDP-N-acetyl-3-(1-carboxyvinyl)-D-glucosamine + NADH + H+ (R03191, EC 1.3.1.98). Catalysed by UDP-N-acetylmuramate dehydrogenase: murB (DSM07_04225).
* UDP-N-acetylmuramate => UDP-N-acetylmuramoyl-L-alanine. ATP + UDP-N-acetylmuramate + L-Alanine <=> ADP + Orthophosphate + UDP-N-acetylmuramoyl-L-alanine (R03193, EC 6.3.2.8). Catalysed by UDP-N-acetylmuramate--alanine ligase: DSM07_09515.
* UDP-N-acetylmuramoyl-L-alanine => UDP-N-acetylmuramoyl-L-alanyl-D-glutamate. ATP + UDP-N-acetylmuramoyl-L-alanine + D-Glutamate <=> ADP + Orthophosphate + UDP-N-acetylmuramoyl-L-alanyl-D-glutamate (R02783, EC 6.3.2.9). Catalysed by UDP-N-acetylmuramoylalanine--D-glutamate ligase: DSM07_10070.
* UDP-N-acetylmuramoyl-L-alanyl-gamma-D-glutamyl-L-lysine + D-Alanyl-D-alanine => UDPMurNAc(oyl-L-Ala-D-gamma-Glu-L-Lys-D-Ala-D-Ala). ATP + UDP-N-acetylmuramoyl-L-alanyl-gamma-D-glutamyl-L-lysine + D-Alanyl-D-alanine <=> ADP + Orthophosphate + UDPMurNAc(oyl-L-Ala-D-gamma-Glu-L-Lys-D-Ala-D-Ala) (R04573, EC 6.3.2.10). Catalysed by UDP-N-acetylmuramoyl-tripeptide--D-alanyl-D-alanine ligase: DSM07_04155.
* UDPMurNAc(oyl-L-Ala-D-gamma-Glu-L-Lys-D-Ala-D-Ala) + di-trans,poly-cis-Undecaprenyl phosphate => MurAc(oyl-L-Ala-D-gamma-Glu-L-Lys-D-Ala-D-Ala)-diphospho-undecaprenol. UDPMurNAc(oyl-L-Ala-D-gamma-Glu-L-Lys-D-Ala-D-Ala) + di-trans,poly-cis-Undecaprenyl phosphate <=> UMP + MurAc(oyl-L-Ala-D-gamma-Glu-L-Lys-D-Ala-D-Ala)-diphospho-undecaprenol (R05629, EC 2.7.8.13). Catalysed by phospho-N-acetylmuramoyl-pentapeptide-transferase: DSM07_10065.
* MurAc(oyl-L-Ala-D-gamma-Glu-L-Lys-D-Ala-D-Ala)-diphospho-undecaprenol => Undecaprenyl-diphospho-N-acetylmuramoyl-(N-acetylglucosamine)-L-alanyl-gamma-D-glutamyl-L-lysyl-D-alanyl-D-alanine. MurAc(oyl-L-Ala-D-gamma-Glu-L-Lys-D-Ala-D-Ala)-diphospho-undecaprenol + UDP-N-acetyl-alpha-D-glucosamine <=> Undecaprenyl-diphospho-N-acetylmuramoyl-(N-acetylglucosamine)-L-alanyl-gamma-D-glutamyl-L-lysyl-D-alanyl-D-alanine + UDP (R05662, EC 2.4.1.227). Catalysed by UDP-N-acetylglucosamine--N-acetylmuramyl-(pentapeptide) pyrophosphoryl-undecaprenol N-acetylglucosamine transferase: murG (DSM07_10075).
* Undecaprenyl-diphospho-N-acetylmuramoyl-(N-acetylglucosamine)-L-alanyl-gamma-D-glutamyl-L-lysyl-D-alanyl-D-alanine => Undecaprenyl-diphospho-N-acetylmuramoyl-(N-acetylglucosamine)-L-alanyl-D-isoglutaminyl-L-lysyl-D-alanyl-D-alanine. ATP + Undecaprenyl-diphospho-N-acetylmuramoyl-(N-acetylglucosamine)-L-alanyl-gamma-D-glutamyl-L-lysyl-D-alanyl-D-alanine + Ammonia <=> ADP + Orthophosphate + Undecaprenyl-diphospho-N-acetylmuramoyl-(N-acetylglucosamine)-L-alanyl-D-isoglutaminyl-L-lysyl-D-alanyl-D-alanine (R05030, EC 6.3.5.13). Catalysed by lipid II isoglutaminyl synthase (glutamine-hydrolysing): DSM07_03930; lipid II isoglutaminyl synthase (glutamine-hydrolysing): DSM07_03925.
* Undecaprenyl-diphospho-N-acetylmuramoyl-(N-acetylglucosamine)-L-alanyl-gamma-D-glutamyl-L-lysyl-D-alanyl-D-alanine => Undecaprenyl-diphospho-N-acetylmuramoyl-(N-acetylglucosamine)-L-alanyl-gamma-D-glutamyl-L-lysyl-(L-alanyl)-D-alanyl-D-alanine. L-Alanyl-tRNA + Undecaprenyl-diphospho-N-acetylmuramoyl-(N-acetylglucosamine)-L-alanyl-gamma-D-glutamyl-L-lysyl-D-alanyl-D-alanine <=> tRNA(Ala) + Undecaprenyl-diphospho-N-acetylmuramoyl-(N-acetylglucosamine)-L-alanyl-gamma-D-glutamyl-L-lysyl-(L-alanyl)-D-alanyl-D-alanine (R08779, EC 2.3.2.10). Catalysed by serine/alanine adding enzyme: DSM07_03035.
* Undecaprenyl-diphospho-N-acetylmuramoyl-(N-acetylglucosamine)-L-alanyl-gamma-D-glutamyl-L-lysyl-(L-alanyl)-D-alanyl-D-alanine => Undecaprenyl-diphospho-N-acetylmuramoyl-(N-acetylglucosamine)-L-alanyl-gamma-D-glutamyl-L-lysyl-(L-alanyl-L-alanyl)-D-alanyl-D-alanine. L-Alanyl-tRNA + Undecaprenyl-diphospho-N-acetylmuramoyl-(N-acetylglucosamine)-L-alanyl-gamma-D-glutamyl-L-lysyl-(L-alanyl)-D-alanyl-D-alanine <=> tRNA(Ala) + Undecaprenyl-diphospho-N-acetylmuramoyl-(N-acetylglucosamine)-L-alanyl-gamma-D-glutamyl-L-lysyl-(L-alanyl-L-alanyl)-D-alanyl-D-alanine (R08780, EC 2.3.2.-). Catalysed by alanine adding enzyme: DSM07_01575, DSM07_03025.
* UDP-N-acetylmuramoyl-L-alanyl-gamma-D-glutamyl-meso-2,6-diaminopimelate + D-Alanyl-D-alanine => UDP-N-acetylmuramoyl-L-alanyl-D-glutamyl-6-carboxy-L-lysyl-D-alanyl-D-alanine. ATP + UDP-N-acetylmuramoyl-L-alanyl-gamma-D-glutamyl-meso-2,6-diaminopimelate + D-Alanyl-D-alanine <=> ADP + Orthophosphate + UDP-N-acetylmuramoyl-L-alanyl-D-glutamyl-6-carboxy-L-lysyl-D-alanyl-D-alanine (R04617, EC 6.3.2.10). Catalysed by UDP-N-acetylmuramoyl-tripeptide--D-alanyl-D-alanine ligase: DSM07_04155.
* UDP-N-acetylmuramoyl-L-alanyl-D-glutamyl-6-carboxy-L-lysyl-D-alanyl-D-alanine + di-trans,poly-cis-Undecaprenyl phosphate => Undecaprenyl-diphospho-N-acetylmuramoyl-L-alanyl-D-glutamyl-meso-2,6-diaminopimeloyl-D-alanyl-D-alanine. UDP-N-acetylmuramoyl-L-alanyl-D-glutamyl-6-carboxy-L-lysyl-D-alanyl-D-alanine + di-trans,poly-cis-Undecaprenyl phosphate <=> UMP + Undecaprenyl-diphospho-N-acetylmuramoyl-L-alanyl-D-glutamyl-meso-2,6-diaminopimeloyl-D-alanyl-D-alanine (R05630, EC 2.7.8.13). Catalysed by phospho-N-acetylmuramoyl-pentapeptide-transferase: DSM07_10065.
* Undecaprenyl-diphospho-N-acetylmuramoyl-L-alanyl-D-glutamyl-meso-2,6-diaminopimeloyl-D-alanyl-D-alanine => Undecaprenyl-diphospho-N-acetylmuramoyl-(N-acetylglucosamine)-L-alanyl-D-glutamyl-meso-2,6-diaminopimeloyl-D-alanyl-D-alanine. Undecaprenyl-diphospho-N-acetylmuramoyl-L-alanyl-D-glutamyl-meso-2,6-diaminopimeloyl-D-alanyl-D-alanine + UDP-N-acetyl-alpha-D-glucosamine <=> Undecaprenyl-diphospho-N-acetylmuramoyl-(N-acetylglucosamine)-L-alanyl-D-glutamyl-meso-2,6-diaminopimeloyl-D-alanyl-D-alanine + UDP (R05032, EC 2.4.1.227). Catalysed by UDP-N-acetylglucosamine--N-acetylmuramyl-(pentapeptide) pyrophosphoryl-undecaprenol N-acetylglucosamine transferase: murG.
* UDP-N-acetyl-3-(1-carboxyvinyl)-D-glucosamine => UDP-N-acetylmuramate. UDP-N-acetylmuramate + NADP+ <=> UDP-N-acetyl-3-(1-carboxyvinyl)-D-glucosamine + NADPH + H+ (R03192, EC 1.3.1.98). Catalysed by UDP-N-acetylmuramate dehydrogenase: murB.
* D-Alanine <=> D-Alanyl-D-alanine. ATP + 2 D-Alanine <=> ADP + Orthophosphate + D-Alanyl-D-alanine (R01150, EC 6.3.2.4). Catalysed by D-alanine-D-alanine ligase: DSM07_02565.
* di-trans,poly-cis-Undecaprenol => di-trans,poly-cis-Undecaprenyl phosphate. ATP + di-trans,poly-cis-Undecaprenol <=> ADP + di-trans,poly-cis-Undecaprenyl phosphate (R05626, EC 2.7.1.66). Catalysed by undecaprenol kinase: DSM07_00960.
* trans,trans-Farnesyl diphosphate => di-trans,poly-cis-Undecaprenyl diphosphate. trans,trans-Farnesyl diphosphate + 8 Isopentenyl diphosphate <=> di-trans,poly-cis-Undecaprenyl diphosphate + 8 Diphosphate (R06447, EC 2.5.1.31). Catalysed by undecaprenyl diphosphate synthase: DSM07_01005.
* di-trans,poly-cis-Undecaprenyl diphosphate => di-trans,poly-cis-Undecaprenyl phosphate. di-trans,poly-cis-Undecaprenyl diphosphate + H2O <=> di-trans,poly-cis-Undecaprenyl phosphate + Orthophosphate (R05627, EC 3.6.1.27). Catalysed by undecaprenyl-diphosphatase: DSM07_01735, DSM07_05175.

Other genes on the map:
* DSM07_00190: penicillin-binding protein [K05366; EC 2.4.99.28, 3.4.16.4]
* DSM07_01485: PBP1A family penicillin-binding protein [K12555; EC 2.4.99.28, 3.4.16.4]
* DSM07_09545: FtsW/RodA/SpoVE family cell cycle protein [K03588; EC 2.4.99.28]
* DSM07_02575: FtsW/RodA/SpoVE family cell cycle protein [K05837; EC 2.4.99.28]
* DSM07_10060: penicillin-binding protein [K08724]
* DSM07_09630: penicillin-binding protein 2 [K21465]
* DSM07_00330: D-alanyl-D-alanine carboxypeptidase [K07258; EC 3.4.16.4]
* DSM07_03740: D-alanyl-D-alanine carboxypeptidase [K07258; EC 3.4.16.4]
* DSM07_06105: D-alanyl-D-alanine carboxypeptidase [K07258; EC 3.4.16.4]
* DSM07_00335: M15 family metallopeptidase [K07260; EC 3.4.17.14]

This pathway is Peptidoglycan biosynthesis - Oenococcus sp. UCMA 16435.
KEGG pathway oen00550
Class: Metabolism > Glycan biosynthesis and metabolism

Peptidoglycan is a macromolecule made of long aminosugar strands cross-linked by short peptides. It forms the cell wall in bacteria surrounding the cytoplasmic membrane. The glycan strands are typically comprised of repeating N-acetylglucosamine (GlcNAc) and N-acetylmuramic acid (MurNAc) disaccharides. Each MurNAc is linked to a peptide of three to five amino acid residues. Disaccharide subunits are first assembled on the cytoplasmic side of the bacterial membrane on a polyisoprenoid anchor (lipid I and II). Polymerization of disaccharide subunits by transglycosylases and cross-linking of glycan strands by transpeptidases occur on the other side of the membrane. Bacterial cell wall biosynthesis inhibitors form a major class of antibiotics.
